Pseudomonas aeruginosa RIVM-EMC2982

Carbohydrate-active enzymes of this genome, by CAZy family (locus or protein name [GenBank protein]).
Taxonomy ID: 287
Lineage: cellular organisms; Bacteria; Pseudomonadati; Pseudomonadota; Gammaproteobacteria; Pseudomonadales; Pseudomonadaceae; Pseudomonas; group; Pseudomonas aeruginosa
Glycoside Hydrolases (GH) in 37 proteins; GlycosylTransferases (GT) in 42 proteins; Polysaccharide Lyases (PL) in 3 proteins; Carbohydrate Esterases (CE) in 4 proteins; Auxiliary Activitys (AA) in 1 proteins; Carbohydrate-Binding Modules (CBM) in 13 proteins

GH3 (2): BFV99_23060 [ARG52110.1]; BFV99_14125 [ARG50418.1]
GH13 (3): BFV99_16685 [ARG50902.1]; BFV99_16690 [ARG50903.1]; BFV99_16740 [ARG50913.1]
GH17+GT2 (1): BFV99_11110 [ARG49840.1]
GH18+CBM12 (1): BFV99_17740 [ARG51103.1]
GH19 (2): BFV99_31085 [ARG53628.1]; BFV99_30065 [ARG53439.1]
GH23 (4): BFV99_22085 [ARG51922.1]; BFV99_23135 [ARG52125.1]; BFV99_22490 [ARG52002.1]; BFV99_26865 [ARG52843.1]
GH23+CBM50+CBM50+CBM50 (1): BFV99_14595 [ARG50504.1]
GH24 (2): BFV99_06960 [ARG49062.1]; BFV99_15715 [ARG50714.1]
GH37 (1): BFV99_18595 (TreA) [ARG51268.1]
GH39 (1): BFV99_17425 [ARG51041.1]
GH50 (1): BFV99_10495 [ARG49721.1]
GH73 (1): BFV99_10695 [ARG49761.1]
GH77 (1): BFV99_16745 [ARG50914.1]
GH102 (1): BFV99_11410 [ARG49899.1]
GH103 (4): BFV99_07195 [ARG49109.1]; BFV99_28900 [ARG53218.1]; BFV99_28940 [ARG53226.1]; BFV99_11150 [ARG49848.1]
GH166+CE21 (1): BFV99_23360 [ARG52169.1]
GH186 (1): BFV99_02805 (MdoG) [ARG48282.1]
GHnc (6): BFV99_06200 [ARG48918.1]; BFV99_28935 [ARG53225.1]; BFV99_17390 [ARG51034.1]; BFV99_09850 [ARG49605.1]; BFV99_21415 [ARG51801.1]; BFV99_22845 [ARG54445.1]
GT1 (1): BFV99_25525 [ARG52583.1]
GT2 (10): BFV99_17405 [ARG51037.1]; BFV99_25735 [ARG54457.1]; BFV99_08245 [ARG49308.1]; BFV99_02810 [ARG48283.1]; BFV99_10325 [ARG49690.1]; BFV99_10725 [ARG49767.1]; BFV99_03195 [ARG48359.1]; BFV99_04120 [ARG48537.1]; BFV99_25795 [ARG52636.1]; BFV99_10930 [ARG49806.1]
GT4 (15): BFV99_00705 [ARG47891.1]; BFV99_09020 [ARG49450.1]; BFV99_24170 [ARG52319.1]; BFV99_17430 [ARG51042.1]; BFV99_00740 [ARG47898.1]; BFV99_03145 [ARG48350.1]; BFV99_00745 [ARG47899.1]; BFV99_17420 [ARG51040.1]; BFV99_00735 [ARG47897.1]; BFV99_03175 [ARG48356.1]; BFV99_07880 [ARG49244.1]; BFV99_23800 [ARG52247.1]; BFV99_00700 [ARG47890.1]; BFV99_17435 [ARG51043.1]; BFV99_23335 [ARG52164.1]
GT5 (1): BFV99_16755 [ARG50916.1]
GT9 (2): BFV99_03135 [ARG48348.1]; BFV99_03140 [ARG48349.1]
GT19 (1): BFV99_26255 [ARG52725.1]
GT28 (1): BFV99_07360 [ARG49141.1]
GT30 (1): BFV99_03255 [ARG48371.1]
GT35 (1): BFV99_16650 [ARG50895.1]
GT51 (3): BFV99_04740 [ARG54327.1]; BFV99_32365 [ARG54495.1]; BFV99_02970 [ARG48315.1]
GT83 (1): BFV99_25810 [ARG52639.1]
GT104 (1): BFV99_22015 [ARG51910.1]
GT119 (2): BFV99_07355 [ARG49140.1]; BFV99_28945 [ARG53227.1]
GT121 (1): BFV99_03200 [ARG48360.1]
PL5 (1): BFV99_25765 (AlgL) [ARG52630.1]
PL7 (2): BFV99_11130 [ARG49844.1]; BFV99_14425 [ARG50476.1]
CE4 (1): BFV99_12365 [ARG50084.1]
CE9 (1): BFV99_26835 [ARG52837.1]
CE11 (1): BFV99_07390 [ARG49147.1]
AA10+CBM73 (1): BFV99_08970 [ARG49441.1]
CBM48+GH13 (3): BFV99_16730 [ARG50911.1]; BFV99_16695 [ARG50904.1]; BFV99_16750 [ARG50915.1]
CBM50 (5): BFV99_02290 [ARG48183.1]; BFV99_03465 [ARG48410.1]; BFV99_26155 [ARG52706.1]; BFV99_34550 [ARG54279.1]; BFV99_03590 [ARG48433.1]
CBMnc+CBM22 (1): BFV99_21020 [ARG51725.1]